Organism: Rhodoferax ferrireducens T118. Proteins placed by automatic annotation (unreviewed entries).

Member: enoyl-[acyl-carrier-protein] reductase (NADH) (EC 1.3.1.9). Genes: Rfer_2127 (Q21WK2)
  a 2,3-saturated acyl-[ACP] + NAD(+) = a (2E)-enoyl-[ACP] + NADH + H(+) [RHEA:10240]
Member: 3-oxoacyl-[acyl-carrier-protein] reductase (EC 1.1.1.100). Genes: Rfer_4047 (Q21R58), Rfer_1732 (Q21XP2)
  a (3R)-hydroxyacyl-[ACP] + NADP(+) = a 3-oxoacyl-[ACP] + NADPH + H(+) [RHEA:17397]
Member: beta-ketoacyl-[acyl-carrier-protein] synthase I (EC 2.3.1.41); beta-ketoacyl-[acyl-carrier-protein] synthase II (EC 2.3.1.179). Genes: Rfer_3139 (Q21TQ5), Rfer_1734 (Q21XP0)
  a fatty acyl-[ACP] + malonyl-[ACP] + H(+) = a 3-oxoacyl-[ACP] + holo-[ACP] + CO2 [RHEA:22836]
  (9Z)-hexadecenoyl-[ACP] + malonyl-[ACP] + H(+) = 3-oxo-(11Z)-octadecenoyl-[ACP] + holo-[ACP] + CO2 [RHEA:55040]
Other members. Genes: Rfer_3353 (Q21T41), Rfer_0129 (Q223B4)

Pathway: fatty acid biosynthesis (lipid metabolism) in Rhodoferax ferrireducens T118.
